Organism: Cucumis sativus L.
Source: MapMan bin assignment (PLAZA 5.0)

E3 ubiquitin protein ligase (10):
CsaV3_1G008170, CsaV3_1G030810, CsaV3_1G045710, CsaV3_3G042790, CsaV3_4G007910, CsaV3_4G030530, CsaV3_5G010260, CsaV3_5G025240, CsaV3_6G017350, CsaV3_7G024700

E2 ubiquitin-conjugating protein (2):
CsaV3_6G039130, CsaV3_5G036390

Activator protein (2):
CsaV3_5G003380, CsaV3_5G026770

Activator protein (2):
CsaV3_5G001220, CsaV3_3G032410

Regulatory protein (1):
CsaV3_4G010540

MapMan bin: Cell cycle organisation > mitosis and meiosis > metaphase to anaphase transition > Anaphase-Promoting Complex/Cyclosome (APC/C)-dependent ubiquitination
Identifier: 13.3.3.1
Parent bin: Cell cycle organisation > mitosis and meiosis > metaphase to anaphase transition
Child terms with annotated genes: Cell cycle organisation > mitosis and meiosis > metaphase to anaphase transition > Anaphase-Promoting Complex/Cyclosome (APC/C)-dependent ubiquitination > APC/C E3 ubiquitin protein ligase complex (10); Cell cycle organisation > mitosis and meiosis > metaphase to anaphase transition > Anaphase-Promoting Complex/Cyclosome (APC/C)-dependent ubiquitination > E2 ubiquitin-conjugating protein (2); Cell cycle organisation > mitosis and meiosis > metaphase to anaphase transition > Anaphase-Promoting Complex/Cyclosome (APC/C)-dependent ubiquitination > activator protein (FZR) (2); Cell cycle organisation > mitosis and meiosis > metaphase to anaphase transition > Anaphase-Promoting Complex/Cyclosome (APC/C)-dependent ubiquitination > activator protein (CDC20) (2); Cell cycle organisation > mitosis and meiosis > metaphase to anaphase transition > Anaphase-Promoting Complex/Cyclosome (APC/C)-dependent ubiquitination > regulatory protein (OSD1/UVI4) (1)
